# Thiamine metabolism - Peptoclostridium acidaminophilum
KEGG pathway eac00730
Organism: Peptoclostridium acidaminophilum (Prokaryotes > Bacteria > Clostridia > Peptoclostridium)
Derived from the reference map by orthology, which does not show that the pathway is active here.
Class: Metabolism > Metabolism of cofactors and vitamins

Thiamine salvage pathway, HMP/HET => TMP (module M00899, complete in this genome)
(1) 5-(2-Hydroxyethyl)-4-methylthiazole => 4-Methyl-5-(2-phosphooxyethyl)thiazole. ATP + 5-(2-Hydroxyethyl)-4-methylthiazole <=> ADP + 4-Methyl-5-(2-phosphooxyethyl)thiazole (R04448, EC 2.7.1.50). Catalysed by hydroxyethylthiazole kinase: thiM (EAL2_c21120).
(2) New starting compound: 4-Amino-5-hydroxymethyl-2-methylpyrimidine => 4-Amino-2-methyl-5-(phosphooxymethyl)pyrimidine. ATP + 4-Amino-5-hydroxymethyl-2-methylpyrimidine <=> ADP + 4-Amino-2-methyl-5-(phosphooxymethyl)pyrimidine (R03471, EC 2.7.1.49). Catalysed by hydroxymethylpyrimidine/phosphomethylpyrimidine kinase: thiDE (EAL2_c21110).
(3) 4-Amino-2-methyl-5-(phosphooxymethyl)pyrimidine => 4-Amino-5-hydroxymethyl-2-methylpyrimidine diphosphate. ATP + 4-Amino-2-methyl-5-(phosphooxymethyl)pyrimidine <=> ADP + 4-Amino-5-hydroxymethyl-2-methylpyrimidine diphosphate (R04509, EC 2.7.4.7). Catalysed by hydroxymethylpyrimidine/phosphomethylpyrimidine kinase: thiDE.
(4) 4-Amino-5-hydroxymethyl-2-methylpyrimidine diphosphate + 4-Methyl-5-(2-phosphooxyethyl)thiazole => Thiamin monophosphate. 4-Amino-5-hydroxymethyl-2-methylpyrimidine diphosphate + 4-Methyl-5-(2-phosphooxyethyl)thiazole <=> Diphosphate + Thiamin monophosphate (R03223, EC 2.5.1.3). Catalysed by thiamine-phosphate pyrophosphorylase: thiE (EAL2_c21130).

Thiamine biosynthesis, prokaryotes, AIR (+ DXP/tyrosine) => TMP/TPP (module M00127, partly present)
(1) Sulfur-carrier protein => Adenylyl-[sulfur-carrier protein]. Sulfur-carrier protein + ATP <=> Adenylyl-[sulfur-carrier protein] + Diphosphate (R07459, EC 2.7.7.73). Catalysed by sulfur carrier protein ThiS adenylyltransferase: EAL2_c00340.
(2) Adenylyl-[sulfur-carrier protein] => Thiocarboxy-[sulfur-carrier protein]. [Enzyme]-S-sulfanylcysteine + Adenylyl-[sulfur-carrier protein] + Reduced acceptor <=> AMP + Thiocarboxy-[sulfur-carrier protein] + [Enzyme]-cysteine + Acceptor (R07461, EC 2.8.1.4). Catalysed by tRNA uracil 4-sulfurtransferase: thiI (EAL2_c09370).
(3) New starting compound: L-Tyrosine => Iminoglycine. L-Tyrosine + S-Adenosyl-L-methionine + Reduced acceptor <=> Iminoglycine + 4-Cresol + 5'-Deoxyadenosine + L-Methionine + Acceptor (R10246, EC 4.1.99.19). Catalysed by 2-iminoacetate synthase: thiH1 (EAL2_c00360), thiH2 (EAL2_c04210), thiH (EAL2_808p03510).
(4) 1-Deoxy-D-xylulose 5-phosphate + Iminoglycine + Thiocarboxy-[sulfur-carrier protein] => 2-[(2R,5Z)-2-Carboxy-4-methylthiazol-5(2H)-ylidene]ethyl phosphate. 1-Deoxy-D-xylulose 5-phosphate + Iminoglycine + Thiocarboxy-[sulfur-carrier protein] <=> 2-[(2R,5Z)-2-Carboxy-4-methylthiazol-5(2H)-ylidene]ethyl phosphate + Sulfur-carrier protein + 2 H2O (R10247, EC 2.8.1.10). Catalysed by thiazole synthase: thiG (EAL2_c00350).
(5) 2-[(2R,5Z)-2-Carboxy-4-methylthiazol-5(2H)-ylidene]ethyl phosphate <=> 2-(2-Carboxy-4-methylthiazol-5-yl)ethyl phosphate (R09977, EC 5.3.99.10). Catalysed by thiazole tautomerase (transcriptional regulator TenI): tenI (EAL2_c00370).
(6) New starting compound: Aminoimidazole ribotide => 4-Amino-2-methyl-5-(phosphooxymethyl)pyrimidine. Aminoimidazole ribotide + S-Adenosyl-L-methionine <=> 4-Amino-2-methyl-5-(phosphooxymethyl)pyrimidine + 5'-Deoxyadenosine + L-Methionine + Formate + CO (R03472, EC 4.1.99.17). Catalysed by phosphomethylpyrimidine synthase: thiC (EAL2_c21140).
(7) 4-Amino-2-methyl-5-(phosphooxymethyl)pyrimidine => 4-Amino-5-hydroxymethyl-2-methylpyrimidine diphosphate. Reaction R04509 (thiDE), as in step 3 of module M00899.
(8) 4-Amino-5-hydroxymethyl-2-methylpyrimidine diphosphate + 2-(2-Carboxy-4-methylthiazol-5-yl)ethyl phosphate => Thiamin monophosphate. 4-Amino-5-hydroxymethyl-2-methylpyrimidine diphosphate + 2-(2-Carboxy-4-methylthiazol-5-yl)ethyl phosphate <=> Thiamin monophosphate + Diphosphate + CO2 (R10712, EC 2.5.1.3). Catalysed by thiamine-phosphate pyrophosphorylase: thiE.
(9) Thiamin monophosphate => Thiamin diphosphate. Reaction R00617. No gene is listed for this step.

Further reactions
* Thiamin monophosphate => Thiamine. Thiamin monophosphate + H2O <=> Thiamine + Orthophosphate (R02135, EC 3.1.3.100). Catalysed by ribosome biogenesis GTPase / thiamine phosphate phosphatase: rsgA (EAL2_c14660), rsgA2 (EAL2_808p04440).
* Thiamine => Thiamin diphosphate. ATP + Thiamine <=> AMP + Thiamin diphosphate (R00619, EC 2.7.6.2). Catalysed by thiamine pyrophosphokinase: EAL2_c14640.
* Thiamin diphosphate => Thiamin monophosphate. Thiamin diphosphate + H2O <=> Thiamin monophosphate + Orthophosphate (R00615, EC 3.6.1.-). Catalysed by ribosome biogenesis GTPase / thiamine phosphate phosphatase: rsgA, rsgA2.
* Thiamin diphosphate => Thiamin triphosphate. Thiamin diphosphate + ADP <=> Thiamin triphosphate + AMP (R11319, EC 2.7.4.3). Catalysed by adenylate kinase: adk (EAL2_c01780).
* D-Glyceraldehyde 3-phosphate + Pyruvate => 1-Deoxy-D-xylulose 5-phosphate. Pyruvate + D-Glyceraldehyde 3-phosphate <=> 1-Deoxy-D-xylulose 5-phosphate + CO2 (R05636, EC 2.2.1.7). Catalysed by 1-deoxy-D-xylulose-5-phosphate synthase: dxs (EAL2_c12040).
* [Enzyme]-cysteine + L-Cysteine => [Enzyme]-S-sulfanylcysteine. [Enzyme]-cysteine + L-Cysteine <=> [Enzyme]-S-sulfanylcysteine + L-Alanine (R07460, EC 2.8.1.7). Catalysed by cysteine desulfurase: iscS1 (EAL2_c09360), iscS2 (EAL2_c12490).

Modules complete in this genome
* Thiamine salvage pathway, HMP/HET => TMP (M00899)
